A KEGG organism pathway
Organism: Bombiscardovia nodaiensis (Prokaryotes > Bacteria > Actinomycetota > Bombiscardovia)
Derived from the reference map by orthology, which does not show that the pathway is active here.
Only part of this genome's gene assignments is listed here.

## Reaction sequence 1
(1) beta-D-Glucose 6-phosphate => D-Glucono-1,5-lactone 6-phosphate. beta-D-Glucose 6-phosphate + NADP+ <=> D-Glucono-1,5-lactone 6-phosphate + NADPH + H+ (R02736, EC 1.1.1.363, 1.1.1.49). Catalysed by glucose-6-phosphate 1-dehydrogenase: zwf (KIM372_02540). Alternatively: beta-D-Glucose 6-phosphate + NAD+ <=> D-Glucono-1,5-lactone 6-phosphate + NADH + H+ (R10907, EC 1.1.1.363). Catalysed by glucose-6-phosphate 1-dehydrogenase: zwf.
(2) D-Glucono-1,5-lactone 6-phosphate => 6-Phospho-D-gluconate. D-Glucono-1,5-lactone 6-phosphate + H2O <=> 6-Phospho-D-gluconate (R02035, EC 3.1.1.31). Catalysed by 6-phosphogluconolactonase: pgl (KIM372_02520).
(3) 6-Phospho-D-gluconate => D-Ribulose 5-phosphate. 6-Phospho-D-gluconate + NADP+ <=> D-Ribulose 5-phosphate + CO2 + NADPH + H+ (R01528, EC 1.1.1.44). Catalysed by 6-phosphogluconate dehydrogenase: gnd (KIM372_02500). Alternatively: 6-Phospho-D-gluconate + NAD+ <=> D-Ribulose 5-phosphate + CO2 + NADH + H+ (R10221, EC 1.1.1.343). Catalysed by 6-phosphogluconate dehydrogenase: gnd.
(4) D-Ribulose 5-phosphate <=> D-Xylulose 5-phosphate (R01529, EC 5.1.3.1). Catalysed by ribulose-phosphate 3-epimerase: rpe (KIM372_09160).
(5) From the product of step 3: D-Ribulose 5-phosphate <=> D-Ribose 5-phosphate. D-Ribose 5-phosphate <=> D-Ribulose 5-phosphate (R01056, EC 5.3.1.6). Catalysed by ribose 5-phosphate isomerase A: rpi (KIM372_04010).
(6) D-Ribose 5-phosphate + D-Xylulose 5-phosphate <=> Sedoheptulose 7-phosphate + D-Glyceraldehyde 3-phosphate. Sedoheptulose 7-phosphate + D-Glyceraldehyde 3-phosphate <=> D-Ribose 5-phosphate + D-Xylulose 5-phosphate (R01641, EC 2.2.1.1). Catalysed by transketolase: tkt (KIM372_09660).
(7) Sedoheptulose 7-phosphate + D-Glyceraldehyde 3-phosphate <=> D-Erythrose 4-phosphate + D-Fructose 6-phosphate (R08575, EC 2.2.1.2). Catalysed by transaldolase: tal (KIM372_09670).
(8) D-Erythrose 4-phosphate + D-Xylulose 5-phosphate <=> D-Fructose 6-phosphate + D-Glyceraldehyde 3-phosphate. D-Fructose 6-phosphate + D-Glyceraldehyde 3-phosphate <=> D-Erythrose 4-phosphate + D-Xylulose 5-phosphate (R01067, EC 2.2.1.1). Catalysed by transketolase: tkt.
(9) D-Fructose 6-phosphate <=> alpha-D-Glucose 6-phosphate. alpha-D-Glucose 6-phosphate <=> D-Fructose 6-phosphate (R13199, EC 5.3.1.9). Catalysed by glucose-6-phosphate isomerase: gpi (KIM372_13870).
(10) alpha-D-Glucose 6-phosphate <=> beta-D-Glucose 6-phosphate (R02739, EC 5.3.1.9). Catalysed by glucose-6-phosphate isomerase: gpi.

## Further reactions
- D-Fructose 1,6-bisphosphate <=> D-Glyceraldehyde 3-phosphate. D-Fructose 1,6-bisphosphate <=> Glycerone phosphate + D-Glyceraldehyde 3-phosphate (R01068, EC 4.1.2.13). Catalysed by fructose-bisphosphate aldolase, class II: fba (KIM372_17510).
- 2-Dehydro-3-deoxy-6-phospho-D-gluconate <=> D-Glyceraldehyde 3-phosphate + Pyruvate (R05605, EC 4.1.2.14). Catalysed by 2-dehydro-3-deoxyphosphogluconate aldolase / (4S)-4-hydroxy-2-oxoglutarate aldolase: KIM372_00860.
- D-Ribose 5-phosphate <=> 5-Phospho-alpha-D-ribose 1-diphosphate. ATP + D-Ribose 5-phosphate <=> AMP + 5-Phospho-alpha-D-ribose 1-diphosphate (R01049, EC 2.7.6.1). Catalysed by ribose-phosphate pyrophosphokinase: prs (KIM372_10120).
- 2-Dehydro-3-deoxy-D-gluconate => 2-Dehydro-3-deoxy-6-phospho-D-gluconate. ATP + 2-Dehydro-3-deoxy-D-gluconate <=> ADP + 2-Dehydro-3-deoxy-6-phospho-D-gluconate (R01541, EC 2.7.1.45). Catalysed by 2-dehydro-3-deoxygluconokinase: kdgK (KIM372_00850).
- D-Xylulose 5-phosphate => D-Glyceraldehyde 3-phosphate. D-Xylulose 5-phosphate + Orthophosphate <=> Acetyl phosphate + D-Glyceraldehyde 3-phosphate + H2O (R01621, EC 4.1.2.9). Catalysed by xylulose-5-phosphate/fructose-6-phosphate phosphoketolase: xfp (KIM372_08350).
- alpha-D-Glucose 6-phosphate <=> beta-D-Fructose 6-phosphate (R02740, EC 5.3.1.9). Catalysed by glucose-6-phosphate isomerase: gpi.
- D-Gluconic acid => 6-Phospho-D-gluconate. ATP + D-Gluconic acid <=> ADP + 6-Phospho-D-gluconate (R01737, EC 2.7.1.12). Catalysed by gluconokinase: KIM372_02510.
- D-Ribose <=> D-Ribose 5-phosphate. ATP + D-Ribose <=> ADP + D-Ribose 5-phosphate (R01051, EC 2.7.1.15). Catalysed by ribokinase: KIM372_01540, rbsK (KIM372_12520).
- alpha-D-Ribose 1-phosphate <=> D-Ribose 5-phosphate (R01057, EC 5.4.2.2). Catalysed by phosphoglucomutase: pgm (KIM372_04040).
- Deoxyribose <=> 2-Deoxy-D-ribose 5-phosphate. 2-Deoxy-D-ribose 5-phosphate + ADP <=> Deoxyribose + ATP (R02750, EC 2.7.1.15). Catalysed by ribokinase: KIM372_01540, rbsK.

This pathway is Pentose phosphate pathway - Bombiscardovia nodaiensis.
KEGG pathway bnk00030
Class: Metabolism > Carbohydrate metabolism

The pentose phosphate pathway is a process of glucose turnover that produces NADPH as reducing equivalents and pentoses as essential parts of nucleotides. There are two different phases in the pathway. One is irreversible oxidative phase in which glucose-6P is converted to ribulose-5P by oxidative decarboxylation, and NADPH is generated. The other is reversible non-oxidative phase in which phosphorylated sugars are interconverted to generate xylulose-5P, ribulose-5P, and ribose-5P. Phosphoribosyl pyrophosphate (PRPP) formed from ribose-5P is an activated compound used in the biosynthesis of histidine and purine/pyrimidine nucleotides. This pathway map also shows the Entner-Doudoroff pathway where 6-P-gluconate is dehydrated and then cleaved into pyruvate and glyceraldehyde-3P.

## Modules complete in this genome
- Glucuronate degradation, glucuronate => pyruvate + glyceraldehyde-3P (M00061)
- Pentose phosphate pathway (Pentose phosphate cycle) (M00004)
- PRPP biosynthesis, ribose-5P => PRPP (M00005)
- Pentose phosphate pathway, oxidative phase, glucose-6P => ribulose-5P (M00006)
- Pentose phosphate pathway, non-oxidative phase, fructose-6P => ribose-5P (M00007)
- Galacturonate degradation, bacteria, galacturonate => pyruvate + glyceraldehyde-3P (M00631)
